A KEGG organism pathway
Organism: Phascolarctobacterium succinatutens (Prokaryotes > Bacteria > other Bacillota > Phascolarctobacterium)
Genes are placed on KEGG's reference pathway by orthology. The organism may not use every step.
Only part of this genome's gene assignments is listed here.

Reactions
  UDP-glucose <=> UDP-alpha-D-galactose (R00291, EC 5.1.3.2). Catalysed by UDP-glucose 4-epimerase: galE (M5E81_03275).

The pathway described above: Amino sugar and nucleotide sugar metabolism - Phascolarctobacterium succinatutens
KEGG pathway psuc00520
Class: Metabolism > Glycan biosynthesis and metabolism
